cholesterol biosynthesis (algae, late side-chain reductase) in Fistulifera solaris
Subsystem of phaeogem Fistulifera solaris, a genome-scale metabolic model of Fistulifera solaris. It holds 5 reactions and 16 genes.

- 3 dioxygen + 3 a reduced [NADPH-hemoprotein reductase] + 4α,14α-dimethyl-5α-cholesta-8,24-dien-3β-ol => 4 H2O + 3 an oxidized [NADPH-hemoprotein reductase] + H+ + 4α-methyl-5α-cholesta-8,14,24-trien-3β-ol + formate in the cytosol. sterol 14-demethylase, encoded by FisN_17Lh280 and FisN_17Hh280.
- 4α-methyl-5α-cholesta-8,14,24-trien-3β-ol + NADPH + H+ => 4α-methyl-zymosterol + NADP+ in the cytosol. Delta14-sterol reductase, encoded by (FisN_3Hh231 and FisN_3Lh231) or (FisN_15Hu228).
- 4α-methyl-5α-cholesta-7,24-dien-3β-ol <=> 4α-methyl-zymosterol in the cytosol. RXN-11884, encoded by FisN_22Lu018.
- 5α-cholesta-7,24-dien-3β-ol + 2 a ferrocytochrome b5 + dioxygen + 2 H+ => 7-dehydrodesmosterol + 2 a ferricytochrome b5 + 2 H2O in the cytosol. Delta7-sterol 5-desaturase, encoded by (FisN_14Lh114 and FisN_14Hh114) or (FisN_4Hh096 and FisN_4Lh096) or (FisN_21Hh280 and FisN_21Lh280) or (FisN_24Hh016 and FisN_24Lh016).
- 7-dehydrodesmosterol + NADPH + H+ => desmosterol + NADP+ in the cytosol. 7-dehydrocholesterol reductase, encoded by FisN_11Hh261 and FisN_11Lh261.